Nitrogen metabolism - Methylophaga nitratireducenticrescens
KEGG pathway mej00910
Organism: Methylophaga nitratireducenticrescens (Prokaryotes > Bacteria > other Gammaproteobacteria > Methylophaga)
Projected from a reference pathway through KEGG orthologs, so not all of it need apply to this organism.
Class: Metabolism > Energy metabolism

Assimilatory nitrate reduction, nitrate => ammonia (module M00531, complete in this genome)
(1) Nitrate <=> Nitrite. Nitrite + Acceptor + H2O <=> Nitrate + Reduced acceptor (R00798, EC 1.7.99.-). Catalysed by nitrate reductase / nitrite oxidoreductase, alpha subunit: Q7A_484, Q7A_446; nitrate reductase / nitrite oxidoreductase, beta subunit: narH (Q7A_483), narH (Q7A_447); assimilatory nitrate reductase catalytic subunit: Q7A_2619; nitrate reductase gamma subunit: narI (Q7A_481), narI (Q7A_449).
(2) Nitrite => Ammonia. Ammonia + 3 NAD+ + 2 H2O <=> Nitrite + 3 NADH + 3 H+ (R00787, EC 1.7.1.4). Catalysed by nitrite reductase [NAD(P)H] small subunit: nirD (Q7A_2620); nitrite reductase [NAD(P)H] large subunit: Q7A_2621. Alternatively: Ammonia + 3 NADP+ + 2 H2O <=> Nitrite + 3 NADPH + 3 H+ (R00789, EC 1.7.1.4). Catalysed by nitrite reductase [NAD(P)H] small subunit: nirD; nitrite reductase [NAD(P)H] large subunit: Q7A_2621.

Denitrification, nitrate => nitrogen (module M00529, partly present)
(1) Nitrate <=> Nitrite. Reaction R00798 (Q7A_484, Q7A_446, narH, Q7A_2619, narI), as in step 1 of module M00531.
(2) Nitrite => Nitric oxide. Reaction R00783 or R00785. No gene is listed for this step.
(3) Nitric oxide => Nitrous oxide. 2 Nitric oxide + 2 Ferrocytochrome c + 2 H+ <=> Nitrous oxide + 2 Ferricytochrome c + H2O (R00294, EC 1.7.2.5). Catalysed by nitric oxide reductase subunit C: Q7A_488, Q7A_434; nitric oxide reductase subunit B: Q7A_487, Q7A_433.
(4) Nitrous oxide => Nitrogen. Nitrogen + 2 Ferricytochrome c + H2O <=> Nitrous oxide + 2 Ferrocytochrome c + 2 H+ (R02804, EC 1.7.2.4). Catalysed by nitrous-oxide reductase: Q7A_459.

Further reactions
- Nitrate => Nitrite. Nitrate + Hydroquinone <=> Nitrite + Quinone + H2O (R09497, EC 1.7.5.1). Catalysed by nitrate reductase / nitrite oxidoreductase, alpha subunit: Q7A_484, Q7A_446; nitrate reductase / nitrite oxidoreductase, beta subunit: narH; nitrate reductase gamma subunit: narI.
- Ammonia => L-Glutamine. ATP + L-Glutamate + Ammonia <=> ADP + Orthophosphate + L-Glutamine (R00253, EC 6.3.1.2). Catalysed by glutamine synthetase: glnA (Q7A_1290).
- L-Glutamate <=> Ammonia. L-Glutamate + NADP+ + H2O <=> 2-Oxoglutarate + Ammonia + NADPH + H+ (R00248, EC 1.4.1.13, 1.4.1.4). Catalysed by glutamate dehydrogenase (NADP+): Q7A_2584; glutamate synthase (NADPH) large chain: Q7A_240; glutamate synthase (NADPH) small chain: Q7A_239.
- L-Glutamine => L-Glutamate. 2 L-Glutamate + NADP+ <=> L-Glutamine + 2-Oxoglutarate + NADPH + H+ (R00114, EC 1.4.1.13). Catalysed by glutamate synthase (NADPH) large chain: Q7A_240; glutamate synthase (NADPH) small chain: Q7A_239.
- CO2 => HCO3-. HCO3- + H+ <=> CO2 + H2O (R10092, EC 4.2.1.1). Catalysed by carbonic anhydrase: Q7A_450, Q7A_2570.
- HCO3- + Cyanate => Carbamate. Cyanate + H+ + HCO3- <=> CO2 + Carbamate (R03546, EC 4.2.1.104). Catalysed by cyanate lyase: cynS (Q7A_2429).

Other genes on the map
- Q7A_479: NarK family nitrate/nitrite MFS transporter [K02575]
- Q7A_444: MFS transporter [K02575]
- Q7A_445: antiporter [K02575]
- Q7A_2616: NarK family nitrate/nitrite MFS transporter [K02575]

Modules complete in this genome
- Assimilatory nitrate reduction, nitrate => ammonia (M00531)
